beta-Alanine metabolism - Enterocloster clostridioformis
KEGG pathway eclf00410
Organism: Enterocloster clostridioformis (Prokaryotes > Bacteria > Clostridia > Enterocloster)
Derived from the reference map by orthology, which does not show that the pathway is active here.
Only part of this genome's gene assignments is listed here.
Class: Metabolism > Metabolism of other amino acids

Reactions
Propanoyl-CoA <=> Propenoyl-CoA. Electron-transferring flavoprotein + Propanoyl-CoA <=> Reduced electron-transferring flavoprotein + Propenoyl-CoA (R04432, EC 1.3.8.1). Catalysed by butyryl-CoA dehydrogenase: QMP25_14960.
5,6-Dihydrouracil <=> 3-Ureidopropionate. 5,6-Dihydrouracil + H2O <=> 3-Ureidopropionate (R02269, EC 3.5.2.2). Catalysed by dihydropyrimidinase: hydA (QMP25_01500), hydA (QMP25_16275), hydA (QMP25_38580).
3-Aminopropanal => beta-Alanine. 3-Aminopropanal + NAD+ + H2O <=> beta-Alanine + NADH + H+ (R00904, EC 1.2.1.3). Catalysed by aldehyde dehydrogenase (NAD+): QMP25_18300.
4-Aminobutyraldehyde => 4-Aminobutanoate. 4-Aminobutyraldehyde + NAD+ + H2O <=> 4-Aminobutanoate + NADH + H+ (R02549, EC 1.2.1.3). Catalysed by aldehyde dehydrogenase (NAD+): QMP25_18300.
